Organism: Buphagus erythrorhynchus. Proteins placed by automatic annotation (unreviewed entries).

Member: long-chain-acyl-CoA dehydrogenase (EC 1.3.8.8). Genes: Acadl (BUPERY_R04258, A0A7L3H0B2)
  hexanoyl-CoA + oxidized [electron-transfer flavoprotein] + H(+) = (2E)-hexenoyl-CoA + reduced [electron-transfer flavoprotein] [RHEA:43464]
  oxidized [electron-transfer flavoprotein] + hexadecanoyl-CoA + H(+) = (2E)-hexadecenoyl-CoA + reduced [electron-transfer flavoprotein] [RHEA:43448]
  tetradecanoyl-CoA + oxidized [electron-transfer flavoprotein] + H(+) = (2E)-tetradecenoyl-CoA + reduced [electron-transfer flavoprotein] [RHEA:47316]
  dodecanoyl-CoA + oxidized [electron-transfer flavoprotein] + H(+) = (2E)-dodecenoyl-CoA + reduced [electron-transfer flavoprotein] [RHEA:47296]
  decanoyl-CoA + oxidized [electron-transfer flavoprotein] + H(+) = (2E)-decenoyl-CoA + reduced [electron-transfer flavoprotein] [RHEA:48176]
  octanoyl-CoA + oxidized [electron-transfer flavoprotein] + H(+) = (2E)-octenoyl-CoA + reduced [electron-transfer flavoprotein] [RHEA:48180]
  a long-chain 2,3-saturated fatty acyl-CoA + oxidized [electron-transfer flavoprotein] + H(+) = a long-chain (2E)-enoyl-CoA + reduced [electron-transfer flavoprotein] [RHEA:17721]
  eicosanoyl-CoA + oxidized [electron-transfer flavoprotein] + H(+) = (2E)-eicosenoyl-CoA + reduced [electron-transfer flavoprotein] [RHEA:47236]
  oxidized [electron-transfer flavoprotein] + (9Z)-octadecenoyl-CoA + H(+) = (2E,9Z)-octadecadienoyl-CoA + reduced [electron-transfer flavoprotein] [RHEA:47300]
  octadecanoyl-CoA + oxidized [electron-transfer flavoprotein] + H(+) = (2E)-octadecenoyl-CoA + reduced [electron-transfer flavoprotein] [RHEA:47240]
  (5Z)-tetradecenoyl-CoA + oxidized [electron-transfer flavoprotein] + H(+) = (2E,5Z)-tetradecadienoyl-CoA + reduced [electron-transfer flavoprotein] [RHEA:47448]
  docosanoyl-CoA + oxidized [electron-transfer flavoprotein] + H(+) = (2E)-docosenoyl-CoA + reduced [electron-transfer flavoprotein] [RHEA:47228]
  tetracosanoyl-CoA + oxidized [electron-transfer flavoprotein] + H(+) = (2E)-tetracosenoyl-CoA + reduced [electron-transfer flavoprotein] [RHEA:47232]

Pathway: mitochondrial fatty acid beta-oxidation (lipid metabolism) in Buphagus erythrorhynchus.
